Manes.15G155900 targets
Manihot esculenta, PlantRegMap

Method: promoter motif matches that lie in conserved elements or pass the FunTFBS conservation filter

Targets with a functional binding site (FunTFBS) (23):
Manes.01G035700, Manes.01G192300, Manes.02G085000, Manes.03G083500, Manes.04G156200, Manes.05G089100, Manes.05G193800, Manes.06G129200, Manes.08G008400, Manes.09G137400, Manes.09G154400, Manes.09G181800, Manes.10G003000, Manes.10G145200, Manes.11G001400, Manes.11G071800, Manes.14G161500, Manes.15G029300, Manes.15G123200, Manes.16G006600, Manes.16G058800, Manes.18G085400, Manes.18G124200

Targets with a motif in a conserved element (155):
Manes.01G163500, Manes.03G087800, Manes.11G139700, Manes.05G036200, Manes.05G170200, Manes.01G099300, Manes.08G148400, Manes.17G055800, Manes.07G126600, Manes.18G073400, Manes.15G110500, Manes.09G102600, Manes.02G182400, Manes.01G211200, Manes.08G104400, Manes.05G044500, Manes.01G147500, Manes.18G103100, Manes.18G065500, Manes.02G121000, Manes.14G096400, Manes.02G084400, Manes.09G054500, Manes.03G068800, Manes.05G129000,
Manes.07G087900, Manes.05G013500, Manes.08G163900, Manes.03G064100, Manes.14G004300, Manes.10G110200, Manes.16G130000, Manes.04G149600, Manes.03G083800, Manes.01G271100, Manes.07G099600, Manes.05G110100, Manes.15G033100, Manes.06G063500, Manes.05G179800, Manes.05G094700, Manes.15G014600, Manes.04G125600, Manes.13G040700, Manes.12G101000, Manes.15G007500, Manes.11G094700, Manes.08G063400, Manes.15G088700, Manes.S020600,
Manes.10G099700, Manes.13G137900, Manes.04G074900, Manes.05G179200, Manes.02G011900, Manes.14G087800, Manes.09G063800, Manes.14G093400, Manes.12G099500, Manes.14G098700, Manes.15G109900, Manes.15G154600, Manes.11G099200, Manes.10G080600, Manes.16G030200, Manes.16G008100, Manes.05G195400, Manes.07G086300, Manes.S049200, Manes.12G023800, Manes.12G107200, Manes.03G033700, Manes.03G195800, Manes.07G061700, Manes.11G013000,
Manes.10G078800, Manes.15G101200, Manes.02G079500, Manes.15G098200, Manes.02G008000, Manes.16G042100, Manes.09G090000, Manes.14G008700, Manes.08G086100, Manes.07G075700, Manes.06G077600, Manes.05G028900, Manes.16G034000, Manes.08G173800, Manes.17G080700, Manes.12G152100, Manes.15G057000, Manes.11G094800, Manes.04G101700, Manes.04G072000, Manes.02G031600, Manes.01G092800, Manes.09G018900, Manes.07G122100, Manes.09G057500,
Manes.02G121200, Manes.03G065400, Manes.18G024300, Manes.10G086600, Manes.04G015600, Manes.17G061500, Manes.13G097300, Manes.10G108200, Manes.11G160200, Manes.06G122500, Manes.01G252200, Manes.01G135800, Manes.05G131200, Manes.08G081900, Manes.13G143700, Manes.02G177000, Manes.01G148100, Manes.14G113500, Manes.10G074000, Manes.02G113500, Manes.17G058900, Manes.09G095300, Manes.10G107300, Manes.09G180100, Manes.18G126900,
Manes.01G111300, Manes.02G004700, Manes.16G041500, Manes.10G132200, Manes.12G044900, Manes.11G120400, Manes.07G097400, Manes.12G052800, Manes.18G001500, Manes.02G227200, Manes.03G200800, Manes.01G191300, Manes.09G160400, Manes.15G049200, Manes.10G045200, Manes.07G069600, Manes.17G070700, Manes.01G186600, Manes.15G122100, Manes.02G107200, Manes.11G044600, Manes.05G203800, Manes.15G131400, Manes.06G143300, Manes.02G078200,
Manes.05G024900, Manes.13G047200, Manes.01G148000, Manes.05G017100, Manes.14G141900
